Organism: Brevibacillus brevis NBRC 100599, genome GCF_000010165.1 (Bacilli); 11 of 18 orthologous groups of one pathway present.

- Pgi, Glucose-6-phosphate isomerase (COG0166; EC 5.3.1.9): BBR47_RS04800 (WP_012684626.1, 529 aa), BBR47_RS29015 (WP_015893973.1, 363 aa)
- OxdD, Oxalate decarboxylase/archaeal phosphoglucose isomerase (COG2140; EC 5.3.1.9): BBR47_RS10125 (WP_012685680.1, 251 aa), BBR47_RS15065 (WP_015891267.1, 178 aa), BBR47_RS25310 (WP_015893288.1, 392 aa)
- PfkA, 6-phosphofructokinase, ATP- or PPi-dependent (COG0205; EC 2.7.1.11;EC 2.7.1.90): BBR47_RS07270 (WP_012685109.1, 319 aa)
- RbsK, 6-phosphofructokinase, ribokinase family (COG0524; EC 2.7.1.11): BBR47_RS02155 (WP_041749211.1, 366 aa), BBR47_RS20335 (WP_015892315.1, 317 aa), BBR47_RS22255 (WP_015892676.1, 300 aa), BBR47_RS23505 (WP_015892932.1, 321 aa)
- Fba, Fructose bisphosphate aldolase, class II (COG0191; EC 4.1.2.13): BBR47_RS27445 (WP_015893658.1, 284 aa), BBR47_RS29020 (WP_015893974.1, 287 aa)
- TpiA, Triosephosphate isomerase (COG0149; EC 5.3.1.1): BBR47_RS26195 (WP_015893465.1, 252 aa)
- GapA, Glyceraldehyde-3-phosphate dehydrogenase (COG0057; EC 1.2.1.12): BBR47_RS07395 (WP_012685135.1, 348 aa), BBR47_RS26205 (WP_007720484.1, 334 aa)
- Pgk, 3-phosphoglycerate kinase (COG0126; EC 2.7.2.3): BBR47_RS26200 (WP_015893466.1, 394 aa)
- GpmI, Phosphoglycerate mutase, BPG-independent (COG0696; EC 5.4.2.12): BBR47_RS26190 (WP_015893464.1, 513 aa)
- Eno, Enolase (COG0148; EC 4.2.1.11): BBR47_RS26185 (WP_015893463.1, 428 aa)
- PykF, Pyruvate kinase (COG0469; EC 2.7.1.40): BBR47_RS07275 (WP_012685110.1, 584 aa)
Not found in this genome: Glk (COG0837), Hxk (COG5026), Pfk2 (COG4809), Fba1 (COG3588), FbaB (COG1830), GpmA (COG0588), ApgM (COG3635)

Pathway or system: Glycolysis.
